# Cell wall organisation > pectin > modification and degradation > pectate lyase

Organism: Triticum turgidum
Source: MapMan bin assignment (PLAZA 5.0)

Genes assigned to this bin (10):
TRITD1Av1G088430, TRITD1Bv1G090260, TRITD2Av1G004210, TRITD2Bv1G005080, TRITD3Av1G198490, TRITD3Bv1G181100, TRITD6Bv1G087220, TRITD7Av1G024980, TRITD7Av1G198100, TRITD7Bv1G147440

Identifier: 21.3.5.2
Parent bin: Cell wall organisation > pectin > modification and degradation
